FMN biosynthesis in Anaerococcus prevotii ACS-065-V-Col13

Class: Cofactor biosynthesis. Proteins placed by automatic annotation (unreviewed entries).

Sub-pathway: FMN from riboflavin (ATP route)
Step 1 of 1: riboflavin kinase (EC 2.7.1.26); FAD synthase (EC 2.7.7.2). Genes: ribF (HMPREF9290_1578, F0GV02)
  riboflavin + ATP = FMN + ADP + H(+) [RHEA:14357]
  FMN + ATP + H(+) = FAD + diphosphate [RHEA:17237]
